A KEGG organism pathway
Organism: Burkholderia multivorans ATCC 17616 (Tohoku) (Prokaryotes > Bacteria > Betaproteobacteria > Burkholderia)
Derived from the reference map by orthology, which does not show that the pathway is active here.

Reactions:
  Feruloyl-CoA => 4-Hydroxy-3-methoxyphenyl-beta-hydroxypropanoyl-CoA. Feruloyl-CoA + H2O <=> 4-Hydroxy-3-methoxyphenyl-beta-hydroxypropanoyl-CoA (R05772, EC 4.1.2.61). Catalysed by feruloyl-CoA hydratase/lyase: paaG (BMULJ_05315).
  4-Hydroxy-3-methoxyphenyl-beta-hydroxypropanoyl-CoA <=> 4-Hydroxy-3-methoxy-benzaldehyde + Acetyl-CoA (R05773, EC 4.1.2.61). Catalysed by feruloyl-CoA hydratase/lyase: paaG.

Compounds on the reference map, across all species:
Acetyl-CoA; Phosphoenolpyruvate; L-Tryptophan; L-Phenylalanine; Malonyl-CoA; Anthranilate; Benzoate; Cholesterol; p-Coumaroyl-CoA; Chorismate; Prephenate; Caffeoyl-CoA; Feruloyl-CoA; trans-Cinnamate; Shikimate; 2-Methylpropanoyl-CoA; Squalene; 4-Hydroxy-3-methoxy-benzaldehyde; Salicylate; (S)-2,3-Epoxysqualene; Caffeate; Ferulate; Ephedrine; Camptothecin; (+)-(1S,2S)-Pseudoephedrine; N-Methylanthranilate; 3-alpha(S)-Strictosidine; (R)-2-Methylimino-1-phenylpropan-1-ol; N-Acetylanthranilate; Cinchonine; Solanidine; Capsaicin; 4-Hydroxy-3-methoxyphenyl-beta-hydroxypropanoyl-CoA; D-Cathine; Cathinone; Euphol; Hopane-29-acetate; Azadirachtin A; Cucurbitacin B; Cucurbitacin C; Cucurbitacin D; Cucurbitacin E; Cucurbitacin I; Acronycine; Dictamnine; Melicopicine; Peganine; Rutacridone; Skimmianine; Solanine; Tomatidine; Tomatine; Cinchonidine; N-Methylanthraniloyl-CoA; 1,3-Dihydroxy-N-methylacridone; Vanillylamine; 4-Hydroxy-2-quinolone; (-)-Norephedrine; Platydesmine; Pumiloside; Strictosamide; Deoxypumiloside; Cinchoninone; Cinchonamine; Corynantheal; Pyruvophenone; 8-Methyl-6-nonenoic acid; Cucurbitadienol; 11-Oxocucurbitadienol; (6E)-8-Methylnon-6-enoyl-CoA; 19-Hydroxycucurbitadienol; 19,25-Dihydroxycucurbitadienol; Deacetylcucurbitacin C; 11-Carbonyl-20beta-hydroxycucurbitadienol; 11-Carbonyl-2beta,20beta-dihydroxycucurbitadienol; 22-Hydroxycholesterol; 22,26-Dihydroxycholesterol; 16alpha,22,26-Trihydroxycholesterol

Name of this pathway: Biosynthesis of various alkaloids - Burkholderia multivorans ATCC 17616 (Tohoku)
KEGG pathway bmj00996
Class: Metabolism > Biosynthesis of other secondary metabolites

Related pathways:
  Glycolysis / Gluconeogenesis; Steroid biosynthesis; Phenylalanine, tyrosine and tryptophan biosynthesis
